A KEGG organism pathway
Organism: Hymenobacter jejuensis (Prokaryotes > Bacteria > Bacteroidota > Hymenobacter)
Genes are placed on KEGG's reference pathway by orthology. The organism may not use every step.

Reaction sequence 1:
Step 1: L-Serine <=> O-Acetyl-L-serine. L-Serine + Acetyl-CoA <=> O-Acetyl-L-serine + CoA (R00586, EC 2.3.1.30). Catalysed by serine O-acetyltransferase: FHG12_04275.
Step 2: O-Acetyl-L-serine + Hydrogen sulfide => L-Cysteine. O-Acetyl-L-serine + Hydrogen sulfide <=> L-Cysteine + Acetate (R00897, EC 2.5.1.47). Catalysed by cysteine synthase: cysK (FHG12_04270).

Reaction sequence 2:
Step 1: L-Serine + L-Homocysteine => L-Cystathionine. L-Serine + L-Homocysteine <=> L-Cystathionine + H2O (R01290, EC 4.2.1.22). Catalysed by cystathionine beta-synthase: FHG12_04900.
Step 2: L-Cystathionine <=> L-Cysteine. L-Cystathionine + H2O <=> L-Cysteine + Ammonia + 2-Oxobutanoate (R01001, EC 4.4.1.1). Catalysed by cystathionine gamma-lyase: FHG12_12725.

Reaction sequence 3 (genes listed for only part of it):
Step 1: L-Aspartate => 4-Phospho-L-aspartate. ATP + L-Aspartate <=> ADP + 4-Phospho-L-aspartate (R00480, EC 2.7.2.4). Catalysed by aspartate kinase: FHG12_20015, FHG12_01565; bifunctional aspartokinase / homoserine dehydrogenase 1: thrA (FHG12_08675).
Step 2: 4-Phospho-L-aspartate => L-Aspartate 4-semialdehyde. L-Aspartate 4-semialdehyde + Orthophosphate + NADP+ <=> 4-Phospho-L-aspartate + NADPH + H+ (R02291, EC 1.2.1.11). Catalysed by aspartate-semialdehyde dehydrogenase: FHG12_11230.
Step 3: L-Aspartate 4-semialdehyde <=> L-Homoserine. L-Homoserine + NAD+ <=> L-Aspartate 4-semialdehyde + NADH + H+ (R01773, EC 1.1.1.3). Catalysed by homoserine dehydrogenase: FHG12_11185; bifunctional aspartokinase / homoserine dehydrogenase 1: thrA. Alternatively: L-Homoserine + NADP+ <=> L-Aspartate 4-semialdehyde + NADPH + H+ (R01775, EC 1.1.1.3). Catalysed by homoserine dehydrogenase: FHG12_11185; bifunctional aspartokinase / homoserine dehydrogenase 1: thrA.
Step 4: L-Homoserine <=> O-Succinyl-L-homoserine. Succinyl-CoA + L-Homoserine <=> CoA + O-Succinyl-L-homoserine (R01777, EC 2.3.1.46). Catalysed by homoserine O-acetyltransferase/O-succinyltransferase: metX (FHG12_11190), FHG12_00935.
Step 5: O-Succinyl-L-homoserine => L-Cystathionine. Reaction R03260. No gene is listed for this step.
Step 6: From the product of step 3: L-Homoserine => O-Phospho-L-homoserine. ATP + L-Homoserine <=> ADP + O-Phospho-L-homoserine (R01771, EC 2.7.1.39). Catalysed by homoserine kinase: FHG12_08670.
Step 7: O-Phospho-L-homoserine => L-Cystathionine. Reaction R13363. No gene is listed for this step.
Step 8: L-Cystathionine => L-Homocysteine. Reaction R01286. No gene is listed for this step.
Step 9: L-Homocysteine => L-Methionine. 5-Methyltetrahydrofolate + L-Homocysteine <=> Tetrahydrofolate + L-Methionine (R00946, EC 2.1.1.13). Catalysed by 5-methyltetrahydrofolate--homocysteine methyltransferase: metH (FHG12_09450).

Reaction sequence 4 (genes listed for only part of it):
Step 1: L-Methionine => S-Adenosyl-L-methionine. Orthophosphate + Diphosphate + S-Adenosyl-L-methionine <=> ATP + L-Methionine + H2O (R00177, EC 2.5.1.6). Catalysed by S-adenosylmethionine synthetase: FHG12_11315.
Step 2: S-Adenosyl-L-methionine => S-Adenosyl-L-homocysteine. Reaction R04858. No gene is listed for this step.
Step 3: S-Adenosyl-L-homocysteine => L-Homocysteine. S-Adenosyl-L-homocysteine + H2O <=> Adenosine + L-Homocysteine (R00192, EC 3.13.2.1). Catalysed by adenosylhomocysteinase: FHG12_11560.
Step 4: L-Serine + L-Homocysteine => L-Cystathionine. Reaction R01290 (FHG12_04900), as in step 1 of reaction sequence 2.

Further reactions:
Methanethiol => L-Methionine. O-Acetyl-L-homoserine + Methanethiol <=> L-Methionine + Acetate (R00651, EC 2.5.1.49). Catalysed by O-acetylhomoserine (thiol)-lyase: FHG12_11195.
L-Homoserine => O-Acetyl-L-homoserine. Acetyl-CoA + L-Homoserine <=> CoA + O-Acetyl-L-homoserine (R01776, EC 2.3.1.31). Catalysed by homoserine O-acetyltransferase/O-succinyltransferase: metX, FHG12_00935.
O-Acetyl-L-homoserine => L-Homocysteine. O-Acetyl-L-homoserine + Hydrogen sulfide <=> L-Homocysteine + Acetate (R01287, EC 2.5.1.49). Catalysed by O-acetylhomoserine (thiol)-lyase: FHG12_11195.
O-Acetyl-L-homoserine => L-Homocysteine. O-Acetyl-L-homoserine + Thiosulfate + Thioredoxin + H+ <=> L-Homocysteine + Sulfite + Thioredoxin disulfide + Acetate (R02026). Catalysed by O-acetylhomoserine (thiol)-lyase: FHG12_11195.
2-Oxobutanoate <=> (S)-2-Aminobutanoate. (S)-2-Aminobutanoate + 2-Oxoglutarate <=> 2-Oxobutanoate + L-Glutamate (R10991, EC 2.6.1.42). Catalysed by branched-chain amino acid aminotransferase: FHG12_13625, FHG12_17690.
L-Cysteine <=> Pyruvate. L-Cysteine + H2O <=> Hydrogen sulfide + Pyruvate + Ammonia (R00782, EC 4.4.1.1). Catalysed by cystathionine gamma-lyase: FHG12_12725.
3-Sulfino-L-alanine => 3-Sulfinylpyruvate. 3-Sulfino-L-alanine + 2-Oxoglutarate <=> 3-Sulfinylpyruvate + L-Glutamate (R02619, EC 2.6.1.1). Catalysed by aspartate aminotransferase: FHG12_05060, FHG12_03125, FHG12_17595, FHG12_15225.
Mercaptopyruvate => Pyruvate. Mercaptopyruvate + Thioredoxin <=> Hydrogen sulfide + Pyruvate + Thioredoxin disulfide (R03105, EC 2.8.1.2). Catalysed by thiosulfate/3-mercaptopyruvate sulfurtransferase: FHG12_09855.
L-Cysteine <=> Mercaptopyruvate. L-Cysteine + 2-Oxoglutarate <=> Mercaptopyruvate + Glutamate (R00896, EC 2.6.1.1). Catalysed by aspartate aminotransferase: FHG12_05060, FHG12_03125, FHG12_17595, FHG12_15225.
L-Cysteate <=> 3-Sulfopyruvate. L-Cysteate + 2-Oxoglutarate <=> 3-Sulfopyruvate + L-Glutamate (R02433, EC 2.6.1.1). Catalysed by aspartate aminotransferase: FHG12_05060, FHG12_03125, FHG12_17595, FHG12_15225.
L-Cystine => Thiocysteine. L-Cystine + H2O <=> Pyruvate + Ammonia + Thiocysteine (R02408, EC 4.4.1.1). Catalysed by cystathionine gamma-lyase: FHG12_12725.
L-Serine => Dehydroalanine. L-Serine <=> Dehydroalanine + H2O (R00590, EC 4.3.1.17). Catalysed by L-serine dehydratase: sdaAB (FHG12_18355), sdaAA (FHG12_06550).
O-Phospho-L-serine <=> 3-Phosphonooxypyruvate. O-Phospho-L-serine + 2-Oxoglutarate <=> 3-Phosphonooxypyruvate + L-Glutamate (R04173, EC 2.6.1.52). Catalysed by phosphoserine aminotransferase: FHG12_19935.
3-Phosphonooxypyruvate <=> 3-Phospho-D-glycerate. 3-Phospho-D-glycerate + NAD+ <=> 3-Phosphonooxypyruvate + NADH + H+ (R01513, EC 1.1.1.95). Catalysed by D-3-phosphoglycerate dehydrogenase / 2-oxoglutarate reductase: serA (FHG12_14185), FHG12_20340.
O-Phospho-L-serine => L-Cysteine. O-Phospho-L-serine + Hydrogen sulfide <=> L-Cysteine + Orthophosphate (R07274, EC 2.5.1.47). Catalysed by cysteine synthase: cysK.
1-Aminocyclopropane-1-carboxylate => 2-Oxobutanoate. 1-Aminocyclopropane-1-carboxylate + H2O <=> 2-Oxobutanoate + Ammonia (R00997, EC 3.5.99.7). Catalysed by 1-aminocyclopropane-1-carboxylate deaminase: FHG12_06430.
L-Methionine S-oxide => L-Methionine. L-Methionine + Thioredoxin disulfide + H2O <=> L-Methionine S-oxide + Thioredoxin (R02025, EC 1.8.4.14). Catalysed by L-methionine (R)-S-oxide reductase: FHG12_07550.
(2R)-3-Sulfolactate <=> 3-Sulfopyruvate. (2R)-3-Sulfolactate + NAD+ <=> 3-Sulfopyruvate + NADH + H+ (R07136, EC 1.1.1.37). Catalysed by malate dehydrogenase: mdh (FHG12_03980).

Compounds on the reference map, across all species:
S-Adenosyl-L-methionine; S-Adenosyl-L-homocysteine; Pyruvate; L-Alanine; L-Aspartate; Glutathione; Sulfate; L-Serine; L-Methionine; Sulfite; L-Cysteine; 2-Oxobutanoate; L-Homocysteine; 5'-Methylthioadenosine; 3-Phospho-D-glycerate; L-Homoserine; Hydrogen sulfide; Methanethiol; L-Aspartate 4-semialdehyde; L-Cystine; L-Cysteate; 3-Sulfino-L-alanine; D-Cysteine; Mercaptopyruvate; O-Acetyl-L-serine; O-Phospho-L-serine; O-Acetyl-L-homoserine; O-Succinyl-L-homoserine; S-Adenosylmethioninamine; 4-Methylthio-2-oxobutanoic acid; 1-Aminocyclopropane-1-carboxylate; L-Homocystine; Thiocysteine; Dehydroalanine; L-Cystathionine; (S)-2-Aminobutanoate; L-Methionine S-oxide; 4-Phospho-L-aspartate; 5-Methylthio-D-ribose; N-Formylmethionine; 3-Phosphonooxypyruvate; S-Inosyl-L-homocysteine; S-Ribosyl-L-homocysteine; S-Methyl-5-thio-D-ribose 1-phosphate; S-Methyl-5-thio-D-ribulose 1-phosphate; Nicotianamine; Aminoacyl-L-methionine; S-Glutathionyl-L-cysteine; 3-Sulfinylpyruvate; 3-Sulfopyruvate; 3-Mercaptolactate; S-Sulfo-L-cysteine; Ethylene; 3-(Methylthio)propanoate; Sulfur dioxide; 1-Deoxy-D-xylulose 5-phosphate; HSO3-; (S)-3-Sulfolactate; (2R)-3-Sulfolactate; 1,2-Dihydroxy-5-(methylthio)pent-1-en-3-one; 2,3-Diketo-5-methylthiopentyl-1-phosphate; 2-Hydroxy-3-keto-5-methylthiopentenyl-1-phosphate; N-Acyl-L-homoserine lactone; 5'-S-Methyl-5'-thioinosine; gamma-L-Glutamyl-L-2-aminobutyrate; Ophthalmate; S-Methyl-1-thio-D-xylulose 5-phosphate

Name of this pathway: Cysteine and methionine metabolism - Hymenobacter jejuensis
KEGG pathway hyj00270
Class: Metabolism > Amino acid metabolism

Cysteine and methionine are sulfur-containing amino acids. Cysteine is synthesized from serine through different pathways in different organism groups. In bacteria and plants, cysteine is converted from serine (via acetylserine) by transfer of hydrogen sulfide. In animals, methionine-derived homocysteine is used as sulfur source and its condensation product with serine (cystathionine) is converted to cysteine. Cysteine is metabolized to pyruvate in multiple routes. Methionine is an essential amino acid, which animals cannot synthesize. In bacteria and plants, methionine is synthesized from aspartate. S-Adenosylmethionine (SAM), synthesized from methionine and ATP, is a methyl group donor in many important transfer reactions including DNA methylation for regulation of gene expression. SAM may also be used to regenerate methionine in the methionine salvage pathway.

Modules complete in this genome:
Cysteine biosynthesis, serine => cysteine (M00021)
Cysteine biosynthesis, homocysteine + serine => cysteine (M00338)

Related pathways:
Glycolysis / Gluconeogenesis; Alanine, aspartate and glutamate metabolism; Glycine, serine and threonine metabolism; Valine, leucine and isoleucine biosynthesis; Taurine and hypotaurine metabolism; Glutathione metabolism; Pyruvate metabolism; Propanoate metabolism; Pantothenate and CoA biosynthesis; Terpenoid backbone biosynthesis; Sulfur metabolism
